Pathway: Nicotinate and nicotinamide metabolism - Companilactobacillus farciminis
KEGG pathway lfm00760
Organism: Companilactobacillus farciminis (Prokaryotes > Bacteria > Bacilli > Companilactobacillus)
Derived from the reference map by orthology, which does not show that the pathway is active here.
Class: Metabolism > Metabolism of cofactors and vitamins

## Reactions
* Nicotinate D-ribonucleotide <=> Deamino-NAD+. ATP + Nicotinate D-ribonucleotide <=> Diphosphate + Deamino-NAD+ (R03005, EC 2.7.7.18). Catalysed by nicotinate-nucleotide adenylyltransferase: LF20184_08380, nadD (LF20184_05080).
* Deamino-NAD+ => NAD+. ATP + Deamino-NAD+ + Ammonia <=> AMP + Diphosphate + NAD+ (R00189, EC 6.3.1.5). Catalysed by NAD+ synthase: LF20184_02770.
* Succinate semialdehyde => Succinate. Succinate semialdehyde + NAD+ + H2O <=> Succinate + NADH + H+ (R00713, EC 1.2.1.16). Catalysed by succinate-semialdehyde dehydrogenase / glutarate-semialdehyde dehydrogenase: LF20184_12190.
* Succinate semialdehyde => Succinate. Succinate semialdehyde + NADP+ + H2O <=> Succinate + NADPH + H+ (R00714, EC 1.2.1.16, 1.2.1.79). Catalysed by succinate-semialdehyde dehydrogenase / glutarate-semialdehyde dehydrogenase: LF20184_12190.
* Nicotinate D-ribonucleotide <=> Nicotinate. Nicotinate D-ribonucleotide + Diphosphate + ADP + Orthophosphate <=> Nicotinate + 5-Phospho-alpha-D-ribose 1-diphosphate + ATP + H2O + H+ (R01724, EC 6.3.4.21). Catalysed by nicotinate phosphoribosyltransferase: LF20184_02765.
* Nicotinamide D-ribonucleotide <=> NAD+. ATP + Nicotinamide D-ribonucleotide <=> Diphosphate + NAD+ (R00137, EC 2.7.7.18). Catalysed by nicotinate-nucleotide adenylyltransferase: LF20184_08380, nadD.
* NAD+ => NADP+. ATP + NAD+ <=> ADP + NADP+ (R00104, EC 2.7.1.23). Catalysed by NAD+ kinase: LF20184_03605.
* NAD+ => Nicotinamide. NAD+ + Histone N6-acetyl-L-lysine + H2O <=> Nicotinamide + Histone-L-lysine + O-Acetyl-ADP-ribose + H+ (R10633, EC 2.3.1.286). Catalysed by NAD-dependent protein deacetylase/lipoamidase: LF20184_10580.
* NAD+ => Nicotinamide. NAD+ + Protein N6-acetyl-L-lysine + H2O <=> Nicotinamide + Protein lysine + O-Acetyl-ADP-ribose + H+ (R10634, EC 2.3.1.286). Catalysed by NAD-dependent protein deacetylase/lipoamidase: LF20184_10580.
* Nicotinamide D-ribonucleotide => Nicotinate D-ribonucleotide. Nicotinamide D-ribonucleotide + H2O <=> Nicotinate D-ribonucleotide + Ammonia (R02322, EC 3.5.1.42). Catalysed by nicotinamide-nucleotide amidase: LF20184_03680.

## Compounds on the reference map, across all species
NAD+; NADP+; Pyruvate; Succinate; L-Aspartate; Glycerone phosphate; Fumarate; Nicotinamide; Propanoate; Succinate semialdehyde; Nicotinate; 4-Aminobutanoate; Nicotinamide D-ribonucleotide; Nicotine; Deamino-NAD+; 2,3-Dimethylmaleate; 6-Hydroxynicotinate; (S)-6-Hydroxynicotine; 2,5-Dihydroxypyridine; Nicotinate D-ribonucleotide; 6-Hydroxypseudooxynicotine; Maleic acid; Maleamate; Methylitaconate; 1-Methylnicotinamide; 2-Methyleneglutarate; (R)-6-Hydroxynicotine; 2,6-Dihydroxypyridine; Nicotinamide-beta-riboside; 2,3,6-Trihydroxypyridine; (2R,3S)-2,3-Dimethylmalate; Quinolinate; 6-Oxo-1,4,5,6-tetrahydronicotinate; Nicotinurate; Iminoaspartate; Nicotinate D-ribonucleoside; N1-Methyl-2-pyridone-5-carboxamide; N1-Methyl-4-pyridone-5-carboxamide; 1-Methylpyrrolinium; 2,6-Dihydroxynicotinate; 2,6-Dihydroxypseudooxynicotine; 4-Methylaminobutyrate; 2,6-Dihydroxy-N-methylmyosmine; Blue pigment; 2-Formylglutarate; (R)-Nicotine; (S)-2-(Hydroxymethyl)glutarate; N-Formylmaleamic acid; 4-Oxo-1-(3-pyridyl)-1-butanone; 3-Succinoylpyridine; 6-Hydroxy-3-succinoylpyridine; Pseudooxynicotine; 3,3'-Bipyridine-2,2',5,5',6,6'-hexol; 5-(N-Methyl-4,5-dihydro-1H-pyrrol-2-yl)pyridin-2-ol; N-Methylmyosmine

## Related pathways
* Citrate cycle (TCA cycle); Alanine, aspartate and glutamate metabolism; Tryptophan metabolism; Pyruvate metabolism; C5-Branched dibasic acid metabolism
